One subsystem of AGORA2 Plesiomonas shigelloides GN7, a genome-scale metabolic model of Plesiomonas shigelloides GN7, version 2.01: 11 reactions and 10 genes.
Reactions are grouped by the subsystem they have in other AGORA2 strains.

1. ATP phosphoribosyltransferase, EC 2.4.2.17
   ATP + 5-Phospho-alpha-D-ribose 1-diphosphate → Diphosphate + 1-(5-Phosphoribosyl)-ATP  (cytoplasm)
   Genes: Plesiomonas_shigelloides_GN7__.RAST.CDS.536
   MetaNetX MNXR68424

2. phosphoribosyl-ATP pyrophosphatase, EC 3.6.1.31
   H2O + 1-(5-Phosphoribosyl)-ATP → H+ + Diphosphate + 1-(5-Phosphoribosyl)-AMP  (cytoplasm)
   Genes: Plesiomonas_shigelloides_GN7__.RAST.CDS.529 and Plesiomonas_shigelloides_GN7__.RAST.CDS.529
   MetaNetX MNXR4426

3. phosphoribosyl-AMP cyclohydrolase, EC 3.5.4.19
   H2O + 1-(5-Phosphoribosyl)-AMP → 1-(5-Phosphoribosyl)-5-[(5-phosphoribosylamino)methylideneamino]imidazole-4-carboxamide  (cytoplasm)
   Genes: Plesiomonas_shigelloides_GN7__.RAST.CDS.529 and Plesiomonas_shigelloides_GN7__.RAST.CDS.529
   MetaNetX MNXR4424

4. 1-(5-phosphoribosyl)-5-[(5-phosphoribosylamino)methylideneamino)imidazole-4-carboxamide isomerase, EC 5.3.1.16
   1-(5-Phosphoribosyl)-5-[(5-phosphoribosylamino)methylideneamino]imidazole-4-carboxamide ⇌ 5-[(5-phospho-1-deoxyribulos-1-ylamino)methylideneamino]-1-(5-phosphoribosyl)imidazole-4-carboxamide  (cytoplasm)
   Genes: Plesiomonas_shigelloides_GN7__.RAST.CDS.531
   MetaNetX MNXR4439

5. Imidazole-glycerol-3-phosphate synthase, EC 2.4.2.-
   L-glutamine + 5-[(5-phospho-1-deoxyribulos-1-ylamino)methylideneamino]-1-(5-phosphoribosyl)imidazole-4-carboxamide → 5-Amino-1-(5-Phospho-D-ribosyl)imidazole-4-carboxamide + D-erythro-1-(Imidazol-4-yl)glycerol 3-phosphate + L-glutamate + H+  (cytoplasm)
   Genes: Plesiomonas_shigelloides_GN7__.RAST.CDS.530 and Plesiomonas_shigelloides_GN7__.RAST.CDS.532
   MetaNetX MNXR31741

6. imidazoleglycerol-phosphate dehydratase, EC 4.2.1.19
   D-erythro-1-(Imidazol-4-yl)glycerol 3-phosphate → H2O + 3-(Imidazol-4-yl)-2-oxopropyl phosphate  (cytoplasm)
   Genes: Plesiomonas_shigelloides_GN7__.RAST.CDS.533
   MetaNetX MNXR3090

7. Histidinol-phosphate aminotransferase (EC 2.6.1.9)
   2-Oxoglutarate + L-Histidinol phosphate ⇌ L-glutamate + 3-(Imidazol-4-yl)-2-oxopropyl phosphate  (cytoplasm)
   Genes: Plesiomonas_shigelloides_GN7__.RAST.CDS.534 and Plesiomonas_shigelloides_GN7__.RAST.CDS.729
   MetaNetX MNXR31722

8. histidinol-phosphatase, EC 3.1.3.15
   H2O + L-Histidinol phosphate → L-Histidinol + phosphate  (cytoplasm)
   Genes: Plesiomonas_shigelloides_GN7__.RAST.CDS.533
   MetaNetX MNXR2969

9. L-histidinol:NAD+ oxidoreductase
   L-Histidinol + NAD+ ⇌ H+ + L-Histidinal + NADH  (cytoplasm)
   Genes: Plesiomonas_shigelloides_GN7__.RAST.CDS.535
   MetaNetX MNXR58251

10. L-histidinal:NAD+ oxidoreductase
   H2O + L-Histidinal + NAD+ → 2 H+ + L-histidine + NADH  (cytoplasm)
   Genes: Plesiomonas_shigelloides_GN7__.RAST.CDS.535
   MetaNetX MNXR59227

11. Imidazole Acetaldeyde Dehydrogenase, EC 1.2.1.3
   H2O + imidazole-4-acetaldehyde + NAD+ → 2 H+ + imidazol-4-ylacetate + NADH  (cytoplasm)
   Genes: Plesiomonas_shigelloides_GN7__.RAST.CDS.682
   Rhea 31062; KEGG R04065; MetaNetX MNXR95745

Subsystem: Histidine metabolism